EMBL GEMs Lysobacter capsici 55: Membrane Lipid Metabolism
Organism: Lysobacter capsici 55
55 reactions and 30 genes.
The model file names no subsystems; reactions are grouped by the subsystem or pathway that their identifiers have in BiGG, VMH, KEGG or MetaCyc, so a group may be only a fragment of its pathway.

1. Acyl-CoA dehydrogenase (butanoyl-CoA) (ACOAD1f), EC 1.3.99.3
   Butanoyl-CoA + Flavin adenine dinucleotide oxidized ⇌ Crotonoyl-CoA + Flavin adenine dinucleotide reduced  (cytosol)
   Genes: IEQ11_RS05360 or WP_046656024.1 or WP_057921727.1 or WP_057923599.1

2. 3-hydroxyacyl-CoA dehydratase (3-hydroxybutanoyl-CoA) (ECOAH1), EC 4.2.1.55
   (S)-3-Hydroxybutanoyl-CoA ⇌ Crotonoyl-CoA + H2O  (cytosol)
   Genes: WP_036113854.1 or WP_057921459.1 or WP_057921508.1 or WP_057922052.1

3. Acyl-CoA dehydrogenase (hexanoyl-CoA) (ACOAD2f), EC 1.3.99.3
   Flavin adenine dinucleotide oxidized + Hexanoyl-CoA (n-C6:0CoA) ⇌ Flavin adenine dinucleotide reduced + Trans-Hex-2-enoyl-CoA  (cytosol)
   Genes: IEQ11_RS05360 or WP_046656024.1 or WP_057921727.1 or WP_057923599.1

4. 3-hydroxyacyl-CoA dehydratase (3-hydroxyhexanoyl-CoA) (ECOAH2), EC 4.2.1.74
   (S)-3-Hydroxyhexanoyl-CoA ⇌ H2O + Trans-Hex-2-enoyl-CoA  (cytosol)
   Genes: WP_036113854.1 or WP_057921459.1 or WP_057921508.1 or WP_057922052.1

5. Acyl-CoA dehydrogenase (octanoyl-CoA) (ACOAD3f), EC 1.3.99.3
   Flavin adenine dinucleotide oxidized + Octanoyl-CoA (n-C8:0CoA) ⇌ Flavin adenine dinucleotide reduced + Trans-Oct-2-enoyl-CoA  (cytosol)
   Genes: IEQ11_RS05360 or WP_046656024.1 or WP_057921727.1 or WP_057923599.1

6. 3-hydroxyacyl-CoA dehydratase (3-hydroxyoctanoyl-CoA) (ECOAH3), EC 4.2.1.74
   (S)-3-Hydroxyoctanoyl-CoA ⇌ H2O + Trans-Oct-2-enoyl-CoA  (cytosol)
   Genes: WP_036113854.1 or WP_057921459.1 or WP_057921508.1 or WP_057922052.1

7. Acyl-CoA dehydrogenase (dodecanoyl-CoA) (ACOAD5f), EC 1.3.99.3
   Dodecanoyl-CoA (n-C12:0CoA) + Flavin adenine dinucleotide oxidized → Trans-Dodec-2-enoyl-CoA + Flavin adenine dinucleotide reduced  (cytosol)
   Genes: IEQ11_RS05360 or WP_046656024.1 or WP_057921727.1 or WP_057923599.1

8. 3-hydroxyacyl-CoA dehydratase (3-hydroxydodecanoyl-CoA) (ECOAH5), EC 4.2.1.74
   (S)-3-Hydroxydodecanoyl-CoA ⇌ Trans-Dodec-2-enoyl-CoA + H2O  (cytosol)
   Genes: WP_036113854.1 or WP_057921459.1 or WP_057921508.1 or WP_057922052.1

9. Acyl-CoA dehydrogenase (tetradecanoyl-CoA) (ACOAD6f), EC 1.3.99.3
   Flavin adenine dinucleotide oxidized + Tetradecanoyl-CoA (n-C14:0CoA) ⇌ Flavin adenine dinucleotide reduced + Trans-Tetradec-2-enoyl-CoA  (cytosol)
   Genes: IEQ11_RS05360 or WP_046656024.1 or WP_057921727.1 or WP_057923599.1

10. 3-cis-2-trans-enoyl-CoA isomerase (CTECOAI6), EC 5.3.3.8
   Tetradecenoyl-CoA (n-C14:1CoA) ⇌ Trans-Tetradec-2-enoyl-CoA  (cytosol)
   Genes: WP_036113854.1 or WP_057921508.1 or WP_057921627.1 or WP_057922052.1

11. 3-hydroxyacyl-CoA dehydratase (3-hydroxytetradecanoyl-CoA) (ECOAH6), EC 4.2.1.74
   (S)-3-Hydroxytetradecanoyl-CoA ⇌ H2O + Trans-Tetradec-2-enoyl-CoA  (cytosol)
   Genes: WP_036113854.1 or WP_057921459.1 or WP_057921508.1 or WP_057922052.1

12. Acyl-CoA dehydrogenase (octadecanoyl-CoA) (ACOAD8f)
   Flavin adenine dinucleotide oxidized + Stearoyl-CoA (n-C18:0CoA) ⇌ Flavin adenine dinucleotide reduced + Trans-Octadec-2-enoyl-CoA  (cytosol)
   Genes: IEQ11_RS05360 or WP_046656024.1 or WP_057921727.1 or WP_057923599.1

13. 3-cis-2-trans-enoyl-CoA isomerase (CTECOAI8), EC 5.3.3.8
   Octadecenoyl-CoA (n-C18:1CoA) ⇌ Trans-Octadec-2-enoyl-CoA  (cytosol)
   Genes: WP_036113854.1 or WP_057921508.1 or WP_057921627.1 or WP_057922052.1

14. 3-hydroxyacyl-CoA dehydratase (3-hydroxyoctadecanoyl-CoA) (ECOAH8), EC 4.2.1.134
   (S)-3-Hydroxyoctadecanoyl-CoA ⇌ H2O + Trans-Octadec-2-enoyl-CoA  (cytosol)
   Genes: WP_036113854.1 or WP_057921508.1 or WP_057922052.1

15. 3-cis-2-trans-enoyl-CoA isomerase (CTECOAI7), EC 5.3.3.8
   Hexadecenoyl-CoA (n-C16:1CoA) ⇌ Trans-Hexadec-2-enoyl-CoA  (cytosol)
   Genes: WP_036113854.1 or WP_057921508.1 or WP_057921627.1 or WP_057922052.1

16. Acyl-CoA dehydrogenase (hexadecanoyl-CoA) (ACOAD7f), EC 1.3.99.3
   Flavin adenine dinucleotide oxidized + Palmitoyl-CoA (n-C16:0CoA) ⇌ Flavin adenine dinucleotide reduced + Trans-Hexadec-2-enoyl-CoA  (cytosol)
   Genes: IEQ11_RS05360 or WP_046656024.1 or WP_057921727.1 or WP_057923599.1

17. 3-hydroxyacyl-CoA dehydratase (3-hydroxyhexadecanoyl-CoA) (ECOAH7), EC 4.2.1.74
   (S)-3-Hydroxyhexadecanoyl-CoA ⇌ H2O + Trans-Hexadec-2-enoyl-CoA  (cytosol)
   Genes: WP_036113854.1 or WP_057921459.1 or WP_057921508.1 or WP_057922052.1

18. Phosphatidic acid synthase (Ecoli) (PASYN_EC)
   Glycerol 3-phosphate + 0.14 Cis-hexadec-9-enoyl-[acyl-carrier protein] (n-C16:1) + 0.04 Myristoyl-ACP (n-C14:0ACP) + Cis-octadec-11-enoyl-[acyl-carrier protein] (n-C18:1) + 0.72 Palmitoyl-ACP (n-C16:0ACP) + 0.1 Cis-tetradec-7-enoyl-[acyl-carrier protein] (n-C14:1) → 2 Acyl carrier protein + 0.02 Phosphatidate (E.coli)  (cytosol)

19. Acetyl-CoA ACP transacylase (ACOATA), EC 2.3.1.86
   Acyl carrier protein + Acetyl-CoA ⇌ Acetyl-ACP + Coenzyme A  (cytosol)
   Genes: fabF or IEQ11_RS15785 or WP_057922928.1 or (acpP and IEQ11_RS15785)

20. Beta-ketoacyl-ACP synthase (KAS14), EC 2.3.1.86
   Acetyl-ACP + H+ + Malonyl-[acyl-carrier protein] → Acyl carrier protein + Acetoacetyl-ACP + CO2  (cytosol)
   Genes: fabF or WP_057922928.1 or WP_082648385.1 or WP_082648801.1

21. Malonyl-CoA-ACP transacylase (MCOATA), EC 2.3.1.86
   Acyl carrier protein + Malonyl-CoA ⇌ Coenzyme A + Malonyl-[acyl-carrier protein]  (cytosol)
   Genes: WP_057922058.1 or (acpP and WP_057922058.1)

22. Beta-ketoacyl-ACP synthase (2) (KAS15), EC 2.3.1.180
   Acetyl-CoA + H+ + Malonyl-[acyl-carrier protein] → Acetoacetyl-ACP + CO2 + Coenzyme A  (cytosol)
   Genes: IEQ11_RS01515 or fabF or IEQ11_RS15785 or WP_057922928.1

23. 3-hydroxy-myristoyl-ACP synthesis (KAS16)
   Dodecanoyl-ACP (n-C12:0ACP) + 2 H+ + Malonyl-[acyl-carrier protein] + Nicotinamide adenine dinucleotide phosphate - reduced → (R)-3-Hydroxytetradecanoyl-[acyl-carrier protein] + Acyl carrier protein + CO2 + Nicotinamide adenine dinucleotide phosphate  (cytosol)
   Genes: fabF and WP_057922056.1

24. Malonyl-ACP decarboxylase (MACPD), EC 4.1.1.87
   H+ + Malonyl-[acyl-carrier protein] → Acetyl-ACP + CO2  (cytosol)
   Genes: fabF or WP_057922928.1 or WP_082648801.1

25. CDP-Diacylglycerol synthetase (Ecoli) (DASYN_EC)
   CTP + H+ + 0.02 Phosphatidate (E.coli) ⇌ Diphosphate + 0.02 CDPdiacylglycerol (E coli)  (cytosol)
   Genes: IEQ11_RS08430

26. Phosphatidylglycerol synthase (Ecoli) (PGSA_EC)
   Glycerol 3-phosphate + 0.02 CDPdiacylglycerol (E coli) ⇌ CMP + H+ + 0.02 Phosphatidylglycerophosphate (Ecoli)  (cytosol)
   Genes: pgsA

27. Phosphatidylglycerol phosphate phosphatase (Ecoli) (PGPP_EC), EC 3.1.3.27
   H2O + 0.02 Phosphatidylglycerophosphate (Ecoli) → Phosphate + 0.02 Phosphatidylglycerol (Ecoli)  (cytosol)
   Genes: WP_057922096.1

28. Acetyl-CoA C-acetyltransferase (ACACT1r), EC 2.3.1.9
   2 Acetyl-CoA ⇌ Acetoacetyl-CoA + Coenzyme A  (cytosol)
   Genes: WP_036110909.1 or WP_057920802.1 or WP_057921458.1 or WP_057921919.1

29. 3-hydroxyacyl-CoA dehydrogenase (acetoacetyl-CoA) (HACD1), EC 1.1.1.35
   Acetoacetyl-CoA + H+ + Nicotinamide adenine dinucleotide - reduced ⇌ (S)-3-Hydroxybutanoyl-CoA + Nicotinamide adenine dinucleotide  (cytosol)
   Genes: WP_057921459.1 or WP_057922052.1

30. 3-hydroxyacyl-CoA dehydrogenase (acetoacetyl-CoA) (HACD1i), EC 1.1.1.35
   (S)-3-Hydroxybutanoyl-CoA + Nicotinamide adenine dinucleotide → Acetoacetyl-CoA + H+ + Nicotinamide adenine dinucleotide - reduced  (cytosol)
   Genes: WP_036108334.1 or WP_057921627.1 or WP_057922052.1

31. 3-ketoacyl-CoA thiolase (KAT1), EC 2.3.1.9
   Acetoacetyl-CoA + Coenzyme A → 2 Acetyl-CoA  (cytosol)
   Genes: WP_036110909.1 or WP_057921919.1

32. Acetyl-CoA C-acyltransferase (butanoyl-CoA) (r) (ACACT2r), EC 2.3.1.9
   Acetyl-CoA + Butanoyl-CoA ⇌ 3-Oxohexanoyl-CoA + Coenzyme A  (cytosol)
   Genes: WP_036110909.1 or WP_057921458.1 or WP_057921919.1

33. 3-hydroxyacyl-CoA dehydrogenase (3-oxohexanoyl-CoA) (HACD2), EC 1.1.1.35
   3-Oxohexanoyl-CoA + H+ + Nicotinamide adenine dinucleotide - reduced ⇌ (S)-3-Hydroxyhexanoyl-CoA + Nicotinamide adenine dinucleotide  (cytosol)
   Genes: WP_057921459.1 or WP_057922052.1

34. 3-hydroxyacyl-CoA dehydrogenase (3-oxohexanoyl-CoA) (HACD2i), EC 1.1.1.35
   (S)-3-Hydroxyhexanoyl-CoA + Nicotinamide adenine dinucleotide → 3-Oxohexanoyl-CoA + H+ + Nicotinamide adenine dinucleotide - reduced  (cytosol)
   Genes: WP_036108334.1 or WP_057921627.1 or WP_057922052.1

35. Acetyl-CoA C-acyltransferase (hexanoyl-CoA) (r) (ACACT3r), EC 2.3.1.9
   Acetyl-CoA + Hexanoyl-CoA (n-C6:0CoA) ⇌ 3-Oxooctanoyl-CoA + Coenzyme A  (cytosol)
   Genes: WP_036110909.1 or WP_057921458.1 or WP_057921919.1

36. 3-hydroxyacyl-CoA dehydrogenase (3-oxooctanoyl-CoA) (HACD3), EC 1.1.1.35
   3-Oxooctanoyl-CoA + H+ + Nicotinamide adenine dinucleotide - reduced ⇌ (S)-3-Hydroxyoctanoyl-CoA + Nicotinamide adenine dinucleotide  (cytosol)
   Genes: WP_057921459.1 or WP_057922052.1

37. 3-hydroxyacyl-CoA dehydrogenase (3-oxooctanoyl-CoA) (HACD3i), EC 1.1.1.35
   (S)-3-Hydroxyoctanoyl-CoA + Nicotinamide adenine dinucleotide → 3-Oxooctanoyl-CoA + H+ + Nicotinamide adenine dinucleotide - reduced  (cytosol)
   Genes: WP_036108334.1 or WP_057921627.1 or WP_057922052.1

38. Acetyl-CoA C-acyltransferase (octanoyl-CoA) (r) (ACACT4r), EC 2.3.1.9
   Acetyl-CoA + Octanoyl-CoA (n-C8:0CoA) ⇌ 3-Oxodecanoyl-CoA + Coenzyme A  (cytosol)
   Genes: WP_036110909.1 or WP_057921458.1 or WP_057921919.1

39. 3-hydroxyacyl-CoA dehydrogenase (3-oxodecanoyl-CoA) (HACD4), EC 1.1.1.35
   3-Oxodecanoyl-CoA + H+ + Nicotinamide adenine dinucleotide - reduced ⇌ (S)-3-Hydroxydecanoyl-CoA + Nicotinamide adenine dinucleotide  (cytosol)
   Genes: WP_057921459.1 or WP_057922052.1

40. 3-hydroxyacyl-CoA dehydratase (3-hydroxydecanoyl-CoA) (ECOAH4), EC 4.2.1.74
   (S)-3-Hydroxydecanoyl-CoA ⇌ Trans-Dec-2-enoyl-CoA + H2O  (cytosol)
   Genes: WP_036113854.1 or WP_057921459.1 or WP_057921508.1 or WP_057922052.1

41. Acyl-CoA dehydrogenase (decanoyl-CoA) (ACOAD4f), EC 1.3.99.3
   Decanoyl-CoA (n-C10:0CoA) + Flavin adenine dinucleotide oxidized ⇌ Trans-Dec-2-enoyl-CoA + Flavin adenine dinucleotide reduced  (cytosol)
   Genes: IEQ11_RS05360 or WP_046656024.1 or WP_057921727.1 or WP_057923599.1

42. 3-hydroxyacyl-CoA dehydrogenase (3-oxodecanoyl-CoA) (HACD4i), EC 1.1.1.35
   (S)-3-Hydroxydecanoyl-CoA + Nicotinamide adenine dinucleotide → 3-Oxodecanoyl-CoA + H+ + Nicotinamide adenine dinucleotide - reduced  (cytosol)
   Genes: WP_036108334.1 or WP_057921627.1 or WP_057922052.1

43. Acetyl-CoA C-acyltransferase (dodecanoyl-CoA) (r) (ACACT6r), EC 2.3.1.9
   Acetyl-CoA + Dodecanoyl-CoA (n-C12:0CoA) ⇌ 3-Oxotetradecanoyl-CoA + Coenzyme A  (cytosol)
   Genes: WP_036110909.1 or WP_057921458.1 or WP_057921919.1

44. 3-hydroxyacyl-CoA dehydrogenase (3-oxotetradecanoyl-CoA) (HACD6), EC 1.1.1.35
   3-Oxotetradecanoyl-CoA + H+ + Nicotinamide adenine dinucleotide - reduced ⇌ (S)-3-Hydroxytetradecanoyl-CoA + Nicotinamide adenine dinucleotide  (cytosol)
   Genes: WP_057921459.1 or WP_057922052.1

45. 3-hydroxyacyl-CoA dehydrogenase (3-oxotetradecanoyl-CoA) (HACD6i), EC 1.1.1.35
   (S)-3-Hydroxytetradecanoyl-CoA + Nicotinamide adenine dinucleotide → 3-Oxotetradecanoyl-CoA + H+ + Nicotinamide adenine dinucleotide - reduced  (cytosol)
   Genes: WP_036108334.1 or WP_057921627.1 or WP_057922052.1

46. Acetyl-CoA C-acyltransferase (tetradecanoyl-CoA) (r) (ACACT7r), EC 2.3.1.9
   Acetyl-CoA + Tetradecanoyl-CoA (n-C14:0CoA) ⇌ 3-Oxohexadecanoyl-CoA + Coenzyme A  (cytosol)
   Genes: WP_036110909.1 or WP_057921458.1 or WP_057921919.1

47. 3-hydroxyacyl-CoA dehydrogenase (3-oxohexadecanoyl-CoA) (HACD7), EC 1.1.1.35
   3-Oxohexadecanoyl-CoA + H+ + Nicotinamide adenine dinucleotide - reduced ⇌ (S)-3-Hydroxyhexadecanoyl-CoA + Nicotinamide adenine dinucleotide  (cytosol)
   Genes: WP_057921459.1 or WP_057922052.1

48. 3-hydroxyacyl-CoA dehydrogenase (3-oxohexadecanoyl-CoA) (HACD7i), EC 1.1.1.35
   (S)-3-Hydroxyhexadecanoyl-CoA + Nicotinamide adenine dinucleotide → 3-Oxohexadecanoyl-CoA + H+ + Nicotinamide adenine dinucleotide - reduced  (cytosol)
   Genes: WP_036108334.1 or WP_057921627.1 or WP_057922052.1

49. Acetyl-CoA acyltransferase (hexadecanoyl-CoA), (r) (ACACT8r)
   3-Oxooctadecanoyl-CoA + Coenzyme A ⇌ Acetyl-CoA + Palmitoyl-CoA (n-C16:0CoA)  (cytosol)
   Genes: WP_036110909.1 or WP_057921919.1

50. Acetyl-CoA carboxylase (ACCOAC), EC 6.4.1.2
   Acetyl-CoA + ATP + Bicarbonate → ADP + H+ + Malonyl-CoA + Phosphate  (cytosol)
   Genes: accC and accD and WP_046660090.1 and WP_057921233.1

51. Acetyl-CoA C-acyltransferase (decanoyl-CoA) (r) (ACACT5r), EC 2.3.1.9
   3-Oxododecanoyl-CoA + Coenzyme A → Acetyl-CoA + Decanoyl-CoA (n-C10:0CoA)  (cytosol)
   Genes: WP_036110909.1 or WP_057921458.1 or WP_057921919.1

52. 3-hydroxyacyl-CoA dehydrogenase (3-oxododecanoyl-CoA) (HACD5), EC 1.1.1.35
   3-Oxododecanoyl-CoA + H+ + Nicotinamide adenine dinucleotide - reduced ⇌ (S)-3-Hydroxydodecanoyl-CoA + Nicotinamide adenine dinucleotide  (cytosol)
   Genes: WP_057921459.1 or WP_057922052.1

53. 3-hydroxyacyl-CoA dehydrogenase (3-oxododecanoyl-CoA) (HACD5i), EC 1.1.1.35
   (S)-3-Hydroxydodecanoyl-CoA + Nicotinamide adenine dinucleotide → 3-Oxododecanoyl-CoA + H+ + Nicotinamide adenine dinucleotide - reduced  (cytosol)
   Genes: WP_036108334.1 or WP_057921627.1 or WP_057922052.1

54. 3-hydroxyacyl-CoA dehydrogenase (3-oxooctadecanoyl-CoA), peroxisomal (HACD8), EC 1.1.1.35
   3-Oxooctadecanoyl-CoA + H+ + Nicotinamide adenine dinucleotide - reduced ⇌ (S)-3-Hydroxyoctadecanoyl-CoA + Nicotinamide adenine dinucleotide  (cytosol)
   Genes: WP_057922052.1

55. 3-hydroxyacyl-CoA dehydrogenase (3-oxooctadecanoyl-CoA) (HACD8i), EC 1.1.1.35
   (S)-3-Hydroxyoctadecanoyl-CoA + Nicotinamide adenine dinucleotide → 3-Oxooctadecanoyl-CoA + H+ + Nicotinamide adenine dinucleotide - reduced  (cytosol)
   Genes: WP_057921627.1 or WP_057922052.1

Genes: WP_036110909.1, WP_057920802.1, WP_057921458.1, WP_057921919.1, accC, accD, WP_046660090.1, WP_057921233.1, IEQ11_RS05360, WP_046656024.1, WP_057921727.1, WP_057923599.1, fabF, IEQ11_RS15785, WP_057922928.1, acpP, WP_036113854.1, WP_057921508.1, WP_057921627.1, WP_057922052.1, IEQ11_RS08430, WP_057921459.1, WP_036108334.1, WP_082648385.1, WP_082648801.1, IEQ11_RS01515, WP_057922056.1, WP_057922058.1, WP_057922096.1, pgsA